A KEGG organism pathway
Organism: Phenylobacterium sp. NIBR 498073 (Prokaryotes > Bacteria > Alphaproteobacteria > Phenylobacterium)
The steps and any description are KEGG's general ones. This genome's genes are matched to them by orthology.
Only part of this genome's gene assignments is listed here.

Reaction sequence 1 (genes listed for only part of it)
1) D-Fructose 6-phosphate => D-Glucosamine 6-phosphate. Reaction R00768.
2) D-Glucosamine 6-phosphate <=> alpha-D-Glucosamine 1-phosphate. alpha-D-Glucosamine 1-phosphate <=> D-Glucosamine 6-phosphate (R02060, EC 5.4.2.10). Catalysed by phosphoglucosamine mutase: glmM (O4N75_04530).
3) alpha-D-Glucosamine 1-phosphate => N-Acetyl-alpha-D-glucosamine 1-phosphate. Acetyl-CoA + alpha-D-Glucosamine 1-phosphate <=> CoA + N-Acetyl-alpha-D-glucosamine 1-phosphate (R05332, EC 2.3.1.157). Catalysed by bifunctional UDP-N-acetylglucosamine pyrophosphorylase / glucosamine-1-phosphate N-acetyltransferase: glmU (O4N75_10280).
4) N-Acetyl-alpha-D-glucosamine 1-phosphate => UDP-N-acetyl-alpha-D-glucosamine. UTP + N-Acetyl-alpha-D-glucosamine 1-phosphate <=> Diphosphate + UDP-N-acetyl-alpha-D-glucosamine (R00416, EC 2.7.7.23). Catalysed by bifunctional UDP-N-acetylglucosamine pyrophosphorylase / glucosamine-1-phosphate N-acetyltransferase: glmU.
5) UDP-N-acetyl-alpha-D-glucosamine => UDP-N-acetyl-3-(1-carboxyvinyl)-D-glucosamine. Reaction R00660.
6) UDP-N-acetyl-3-(1-carboxyvinyl)-D-glucosamine => UDP-N-acetylmuramate. UDP-N-acetylmuramate + NAD+ <=> UDP-N-acetyl-3-(1-carboxyvinyl)-D-glucosamine + NADH + H+ (R03191, EC 1.3.1.98). Catalysed by UDP-N-acetylmuramate dehydrogenase: murB (O4N75_09245). Alternatively: UDP-N-acetylmuramate + NADP+ <=> UDP-N-acetyl-3-(1-carboxyvinyl)-D-glucosamine + NADPH + H+ (R03192, EC 1.3.1.98). Catalysed by UDP-N-acetylmuramate dehydrogenase: murB.

Further reactions
  N-Acetylmuramic acid alpha-1-phosphate => UDP-N-acetylmuramate. N-Acetylmuramic acid alpha-1-phosphate + UTP <=> UDP-N-acetylmuramate + Diphosphate (R11025, EC 2.7.7.99). Catalysed by N-acetyl-alpha-D-muramate 1-phosphate uridylyltransferase: O4N75_02310.
  alpha-D-Glucose => alpha-D-Glucose 6-phosphate. ATP + alpha-D-Glucose <=> ADP + alpha-D-Glucose 6-phosphate (R01786, EC 2.7.1.2). Catalysed by glucokinase: glk (O4N75_08810), glk (O4N75_20635).
  N-Acetyl-D-glucosamine 6-phosphate => D-Glucosamine 6-phosphate. N-Acetyl-D-glucosamine 6-phosphate + H2O <=> D-Glucosamine 6-phosphate + Acetate (R02059, EC 3.5.1.25). Catalysed by N-acetylglucosamine-6-phosphate deacetylase: nagA (O4N75_15525).
  N-Acetyl-D-glucosamine => N-Acetyl-D-glucosamine 6-phosphate. Protein N(pi)-phospho-L-histidine + N-Acetyl-D-glucosamine <=> Protein histidine + N-Acetyl-D-glucosamine 6-phosphate (R05199, EC 2.7.1.193). Catalysed by N-acetylglucosamine PTS system EIICBA or EIICB component: nagE (O4N75_15495).
  Chitobiose => N-Acetyl-D-glucosamine. Chitobiose + H2O <=> 2 N-Acetyl-D-glucosamine (R00022, EC 3.2.1.52). Catalysed by beta-N-acetylhexosaminidase: nagZ (O4N75_10405).
  alpha-D-Glucose 6-phosphate <=> beta-D-Fructose 6-phosphate (R02740, EC 5.3.1.9). Catalysed by glucose-6-phosphate isomerase: pgi (O4N75_20285).
  alpha-D-Glucose 6-phosphate <=> D-Fructose 6-phosphate (R13199, EC 5.3.1.9). Catalysed by glucose-6-phosphate isomerase: pgi.
  D-Glucose 1-phosphate <=> CDP-glucose. CTP + D-Glucose 1-phosphate <=> Diphosphate + CDP-glucose (R00956, EC 2.7.7.33). Catalysed by glucose-1-phosphate cytidylyltransferase: rfbF (O4N75_18880).
  D-Glucose 1-phosphate => dTDP-glucose. dTTP + D-Glucose 1-phosphate <=> Diphosphate + dTDP-glucose (R02328, EC 2.7.7.24). Catalysed by glucose-1-phosphate thymidylyltransferase: rfbA (O4N75_16325).
  D-Mannose => D-Mannose 6-phosphate. Protein N(pi)-phospho-L-histidine + D-Mannose <=> Protein histidine + D-Mannose 6-phosphate (R02630, EC 2.7.1.191). Catalysed by mannose PTS system EIIA component: O4N75_01365.

The pathway described above: Amino sugar and nucleotide sugar metabolism - Phenylobacterium sp. NIBR 498073
KEGG pathway phey00520
Class: Metabolism > Glycan biosynthesis and metabolism

Modules complete in this genome
  UDP-Glc biosynthesis, Glc => UDP-Glc (M00549)
  UDP-GlcNAc biosynthesis, prokaryotes, Fru-6P => UDP-GlcNAc (M00909)
  UDP-MurNAc biosynthesis, Fru-6P => UDP-MurNAc (M00995)
